Organism: Paracoccus litorisediminis. Proteins placed by automatic annotation (unreviewed entries).

Other members. Genes: lspA (GL300_07690, A0A844HGL6)

Pathway: lipoprotein biosynthesis (signal peptide cleavage) (protein modification) in Paracoccus litorisediminis.
